Clusters of the STRING functional association network
Organism: Coffea canephora

Mixed, incl. AT1G29970-like, and Regulation of epidermal cell division: A0A068TM81, A0A068U1Q1, A0A068U6P4, A0A068UCN1, A0A068VBR2
Mixed, incl. ZF-HD protein dimerisation region, and C-terminal to LisH motif.: A0A068TPJ0, A0A068U165, A0A068U8C4, A0A068VAE7, A0A068VDL3
Class III homeodomain-leucine zipper family, and Serine carboxypeptidase: A0A068U801, A0A068UEW6, A0A068UFZ1, A0A068VFP6, A0A068VKB4
MEKHLA domain, and Homeobox-leucine zipper protein GLABRA2/ANL2/PDF2/ATML1-like: A0A068V3B3, A0A068V9X7, A0A068VBN8, A0A068VEM3, A0A068VQM4
Mixed, incl. Topless family, and Positive regulation of response to water deprivation: A0A068TN38, A0A068TRB2, A0A068TZZ9, A0A068U3J2, A0A068U5C8, A0A068UG70, A0A068UGQ1, A0A068UH15, A0A068UTA6, A0A068UTL7, A0A068UTY6, A0A068UU45, A0A068UVW8, A0A068V648, A0A068V9T2, A0A068VBV0, A0A068VJ66, A0A068VJS0
Mixed, incl. Protein PSK SIMULATOR, and Nucleoplasmin-like domain: A0A068U3J2, A0A068UGQ1, A0A068UH15, A0A068UTL7, A0A068V648, A0A068V9T2
Topless family: A0A068UG70, A0A068UTA6, A0A068UTY6, A0A068UU45, A0A068UVW8
Mixed, incl. GEM-like protein, and Carbohydrate-binding X8 domain-containing protein, plant: A0A068TRK5, A0A068TWJ2, A0A068TXQ6, A0A068U2H6, A0A068UCS9, A0A068UDD3, A0A068V243, A0A068V5K5, A0A068V9V5, A0A068VGN8, A0A068VJ47
Mixed, incl. GEM-like protein, and Regulation of GTP binding: A0A068TRK5, A0A068TXQ6, A0A068UDD3, A0A068V5K5, A0A068V9V5, A0A068VJ47
Mixed, incl. (1->3)-beta-D-glucan binding, and GEM-like protein: A0A068TWJ2, A0A068U2H6, A0A068UCS9, A0A068V243, A0A068VGN8
Mixed, incl. Thylakoid lumenal 15kDa protein 1-like, and Cellular heat acclimation: A0A068TS43, A0A068TUP3, A0A068TXZ0, A0A068URG6, A0A068UXS2, A0A068VCI6
Tubulin, C-terminal, and Actin, conserved site: A0A068TML6, A0A068TZS8, A0A068U158, A0A068U5G7, A0A068UEK0, A0A068UMT7, A0A068V1C5, A0A068V8V9
Mixed, incl. Protein of unknown function (DUF616), and Protein of unknown function DUF707: A0A068TW82, A0A068TYD7, A0A068U425, A0A068UMI4, A0A068V3T0
Mixed, incl. CCAAT/enhancer-binding protein C/EBP, and Microtubule-associated protein 70: A0A068U8K1, A0A068UKR1, A0A068UPD7, A0A068V3V1, A0A068V6W6, A0A068VAF3
Regulatory protein NPR, central domain, and Seed dormancy control: A0A068TYL9, A0A068TZ11, A0A068U3L6, A0A068UFE7, A0A068UMV1, A0A068UNV8, A0A068UYQ9, A0A068V2Y9, A0A068V524, A0A068VA17, A0A068VA61
Regulatory protein NPR, central domain, and Seed dormancy control: A0A068TYL9, A0A068U3L6, A0A068UMV1, A0A068UNV8, A0A068V2Y9, A0A068VA17
Cellulose biosynthesis, and Glycosyltransferase family 43: A0A068TLN4, A0A068U3T8, A0A068U856, A0A068UEW8, A0A068VME0
Protein of unknown function DUF604, and Beta-glucuronosyltransferase GlcAT14A/B/C: A0A068UBI7, A0A068UEF6, A0A068UTS3, A0A068UW05, A0A068VFN6
Mixed, incl. Neprosin activation peptide, and COBRA, plant: A0A068TNJ4, A0A068TSM0, A0A068TT05, A0A068TU25, A0A068TVU4, A0A068TYY1, A0A068TZB7, A0A068U4C5, A0A068U4T2, MLO-6, A0A068U8A1, A0A068U8D7, A0A068UB34, A0A068UC17, A0A068UCT4, A0A068UCV7, A0A068UDJ1, A0A068UEJ8, A0A068UG72, A0A068UGF0, A0A068UHG8, A0A068UJ50, A0A068UKE5, A0A068UKN8, A0A068UMQ1, A0A068UN54, A0A068UNA9, A0A068UQM4, A0A068UR03, A0A068UT83, A0A068UV78, A0A068UX54, A0A068UXK9, A0A068V378, A0A068V4Q4, A0A068V5W8, A0A068V7B8, A0A068V8P9, A0A068V8R3, A0A068V8W8, A0A068V9N8, A0A068VAT7, A0A068VCN1, A0A068VDU7, A0A068VEB6, A0A068VFK7, A0A068VGJ0, A0A068VHK4, A0A068VJX3, A0A068VJX4, A0A068VKN1, A0A068VLY1, CPI-2
Mixed, incl. Neprosin activation peptide, and COBRA, plant: A0A068TNJ4, A0A068TSM0, A0A068TU25, A0A068TVU4, A0A068TYY1, A0A068TZB7, A0A068U4C5, A0A068U4T2, MLO-6, A0A068U8A1, A0A068U8D7, A0A068UB34, A0A068UCT4, A0A068UCV7, A0A068UDJ1, A0A068UEJ8, A0A068UG72, A0A068UGF0, A0A068UHG8, A0A068UJ50, A0A068UKE5, A0A068UKN8, A0A068UN54, A0A068UNA9, A0A068UT83, A0A068UV78, A0A068UX54, A0A068UXK9, A0A068V4Q4, A0A068V5W8, A0A068V7B8, A0A068V8P9, A0A068V8R3, A0A068V8W8, A0A068V9N8, A0A068VAT7, A0A068VCN1, A0A068VEB6, A0A068VGJ0, A0A068VHK4, A0A068VJX3, A0A068VJX4, A0A068VKN1, A0A068VLY1, CPI-2
Mixed, incl. COBRA, plant, and Neprosin activation peptide: A0A068TNJ4, A0A068TSM0, A0A068TU25, A0A068TVU4, A0A068TZB7, A0A068U4C5, A0A068U4T2, A0A068UCV7, A0A068UG72, A0A068UGF0, A0A068UHG8, A0A068UJ50, A0A068UKE5, A0A068UKN8, A0A068UV78, A0A068UX54, A0A068UXK9, A0A068V4Q4, A0A068V5W8, A0A068V7B8, A0A068V8P9, A0A068V8R3, A0A068V8W8, A0A068V9N8, A0A068VAT7, A0A068VCN1, A0A068VHK4, A0A068VJX3, A0A068VJX4, A0A068VLY1, CPI-2
Mixed, incl. COBRA, plant, and Positive regulation of response to salt stress: A0A068TNJ4, A0A068TSM0, A0A068TU25, A0A068TVU4, A0A068TZB7, A0A068U4C5, A0A068UCV7, A0A068UG72, A0A068UHG8, A0A068UKE5, A0A068UKN8, A0A068UV78, A0A068UX54, A0A068UXK9, A0A068V5W8, A0A068V7B8, A0A068V8P9, A0A068V8R3, A0A068V9N8, A0A068VAT7, A0A068VCN1, A0A068VHK4, A0A068VJX3, A0A068VJX4, A0A068VLY1, CPI-2
Mixed, incl. COBRA, plant, and Positive regulation of response to salt stress: A0A068TNJ4, A0A068TSM0, A0A068TU25, A0A068TVU4, A0A068TZB7, A0A068UCV7, A0A068UG72, A0A068UHG8, A0A068UKN8, A0A068UX54, A0A068UXK9, A0A068V5W8, A0A068V7B8, A0A068V8P9, A0A068V9N8, A0A068VAT7, A0A068VCN1, A0A068VHK4, A0A068VJX4, A0A068VLY1, CPI-2
Mixed, incl. COBRA, plant, and Positive regulation of response to salt stress: A0A068TNJ4, A0A068TSM0, A0A068TZB7, A0A068UCV7, A0A068UG72, A0A068UKN8, A0A068UX54, A0A068UXK9, A0A068V7B8, A0A068V8P9, A0A068VCN1, A0A068VJX4, A0A068VLY1, CPI-2
Mixed, incl. Cellular response to absence of light, and Fucosylation: A0A068TNJ4, A0A068UCV7, A0A068UKN8, A0A068UXK9, A0A068V8P9, A0A068VLY1
Mixed, incl. Ankyrin repeat protein SKIP35, and Plant-type cell wall cellulose biosynthetic process: A0A068TU25, A0A068TVU4, A0A068V5W8, A0A068VAT7, A0A068VHK4
Mixed, incl. Late embryogenesis abundant protein Lea14-like, and Response to lithium ion: A0A068U4C5, A0A068UKE5, A0A068UV78, A0A068V8R3, A0A068VJX3
Mixed, incl. AT1G29970-like, and GRAM domain: A0A068TYY1, MLO-6, A0A068U8A1, A0A068UB34, A0A068UCT4, A0A068UDJ1, A0A068UEJ8, A0A068UT83, A0A068VEB6, A0A068VGJ0
Mixed, incl. AT1G29970-like, and ProlycopenC2 and GRAM domain-containing protein At1g03370/At5g50170-like: A0A068TYY1, MLO-6, A0A068U8A1, A0A068UCT4, A0A068VEB6
Mixed, incl. Protease inhibitor, and Regulation of epidermal cell division: A0A068UB34, A0A068UDJ1, A0A068UEJ8, A0A068UT83, A0A068VGJ0
Cupin, and Protein CHUP1-like: A0A068TT05, A0A068UQM4, A0A068UR03, A0A068V378, A0A068VDU7
Mixed, incl. Centriole, and Mitochondrion outer membrane: A0A068TX77, A0A068UF43, A0A068UTA9, A0A068UXJ7, A0A068V3Z8
Mixed, incl. Proximal/distal pattern formation, and BZR family: A0A068TY14, A0A068U2S4, A0A068UD63, A0A068V508, A0A068VF60
Mixed, incl. Wound healing, and Zf-FLZ domain: MLO-2, A0A068TYV5, A0A068TZC4, A0A068U322, A0A068U564, A0A068U5B4, A0A068U6E5, A0A068U7D2, A0A068U8C7, A0A068U9G0, A0A068UG86, A0A068URK6, A0A068UU36, A0A068UU60, A0A068UY71, A0A068V302, A0A068VAX2, A0A068VJV7
Mixed, incl. Wound healing, and Uncharacterised protein family UPF0114: A0A068U564, A0A068U5B4, A0A068U6E5, A0A068U7D2, A0A068U8C7, A0A068UG86, A0A068UU36
Mixed, incl. Zf-FLZ domain, and Endoplasmic reticulum tubular network organization: A0A068TYV5, A0A068TZC4, A0A068U9G0, A0A068URK6, A0A068UU60, A0A068UY71, A0A068V302
SH3 domain, and Dynamin, GTPase region, conserved site: A0A068UDB6, A0A068UJI9, A0A068UJS7, A0A068VGY6, A0A068VJT5
Seven in absentia protein family, and Protein indeterminate-domain 1-16: A0A068UFB6, A0A068UJ22, A0A068UJG4, A0A068UP17, A0A068UY02, A0A068V189, A0A068V6V9, A0A068V7N3, A0A068VDB0, A0A068VEN0, A0A068VGN4, A0A068VJX6, A0A068VQ13
Seven in absentia protein family, and SGS domain: A0A068UJ22, A0A068UJG4, A0A068UY02, A0A068V189, A0A068VDB0, A0A068VEN0, A0A068VJX6, A0A068VQ13
Zinc finger, SIAH-type, and Glycosyltransferase family 43: A0A068UFB6, A0A068UP17, A0A068V6V9, A0A068V7N3, A0A068VGN4
